A KEGG organism pathway
Organism: Vigna unguiculata (cowpea) (Eukaryotes > Plants > Eudicots > Pea family)
The steps and any description are KEGG's general ones. This genome's genes are matched to them by orthology.

## Reactions
- Lactosylceramide => Globotriaosylceramide. UDP-D-galactose + Lactosylceramide <=> UDP + Globotriaosylceramide (R05960, EC 2.4.1.228). Catalysed by lactosylceramide 4-alpha-galactosyltransferase: 114167356, 114184006, 114189223.
- Globotriaosylceramide => Lactosylceramide. H2O + Globotriaosylceramide <=> D-Galactose + Lactosylceramide (R05961, EC 3.2.1.22). Catalysed by alpha-galactosidase: 114164233, 114180361, 114183116.
- Globoside => Globotriaosylceramide. H2O + Globoside <=> N-Acetyl-D-galactosamine + Globotriaosylceramide (R05963, EC 3.2.1.52). Catalysed by hexosaminidase: 114163913, HEXO1 (114185204), 114192397, 114194795.
- Globoside => IV4-alpha-Gal-Gb4Cer. UDP-D-galactose + Globoside <=> UDP + IV4-alpha-Gal-Gb4Cer (R11376, EC 2.4.1.228). Catalysed by lactosylceramide 4-alpha-galactosyltransferase: 114167356, 114184006, 114189223.
- NORint => NOR2 antigen. UDP-D-galactose + NORint <=> UDP + NOR2 antigen (R11377, EC 2.4.1.228). Catalysed by lactosylceramide 4-alpha-galactosyltransferase: 114167356, 114184006, 114189223.

The pathway described above: Glycosphingolipid biosynthesis - globo and isoglobo series - Vigna unguiculata (cowpea)
KEGG pathway vun00603
Class: Metabolism > Glycan biosynthesis and metabolism
